Porphyrin metabolism - Xanthomonas citri subsp. citri 306
KEGG pathway xac00860
Organism: Xanthomonas citri subsp. citri 306 (Prokaryotes > Bacteria > other Gammaproteobacteria > Xanthomonas)
Projected from a reference pathway through KEGG orthologs, so not all of it need apply to this organism.
Class: Metabolism > Metabolism of cofactors and vitamins

Porphyrins are a group of chemical compounds with the backbone ring structure consisting of four linked pyrrole units. Metal complexes of porphyrins, as well as those of corrinoids with the one-carbon shorter ring structure, play important biological roles. They include iron-containing heme, magnesium-containing chlorophyll, nickel-containing coenzyme F430 and cobalt-containing cobamide (such as vitamin B12 coenzyme) as shown in this map.

Heme biosynthesis, plants and bacteria, glutamate => heme (module M00121, complete in this genome)
(1) L-Glutamate => L-Glutamyl-tRNA(Glu). tRNA(Glu) + L-Glutamate + ATP <=> L-Glutamyl-tRNA(Glu) + Diphosphate + AMP (R05578, EC 6.1.1.17). Catalysed by glutamyl-tRNA synthetase: gluS (XAC2847).
(2) L-Glutamyl-tRNA(Glu) => (S)-4-Amino-5-oxopentanoate. L-Glutamyl-tRNA(Glu) + NADPH + H+ <=> (S)-4-Amino-5-oxopentanoate + tRNA(Glu) + NADP+ (R04109, EC 1.2.1.70). Catalysed by glutamyl-tRNA reductase: hemA (XAC0945).
(3) (S)-4-Amino-5-oxopentanoate => 5-Aminolevulinate. 5-Aminolevulinate <=> (S)-4-Amino-5-oxopentanoate (R02272, EC 5.4.3.8). Catalysed by glutamate-1-semialdehyde 2,1-aminomutase: hemL (XAC4241), hemL (XAC4242), hemL (XAC3420).
(4) 5-Aminolevulinate => Porphobilinogen. 2 5-Aminolevulinate <=> Porphobilinogen + 2 H2O (R00036, EC 4.2.1.24). Catalysed by porphobilinogen synthase: hemB (XAC4040).
(5) Porphobilinogen => Hydroxymethylbilane. 4 Porphobilinogen + H2O <=> Hydroxymethylbilane + 4 Ammonia (R00084, EC 2.5.1.61). Catalysed by hydroxymethylbilane synthase: hemC (XAC0622).
(6) Hydroxymethylbilane => Uroporphyrinogen III. Hydroxymethylbilane <=> Uroporphyrinogen III + H2O (R03165, EC 4.2.1.75). Catalysed by uroporphyrinogen-III synthase: hemD (XAC0216).
(7) Uroporphyrinogen III => Coproporphyrinogen III. Uroporphyrinogen III <=> Coproporphyrinogen III + 4 CO2 (R03197, EC 4.1.1.37). Catalysed by uroporphyrinogen decarboxylase: hemE (XAC3013).
(8) Coproporphyrinogen III => Protoporphyrinogen IX. Coproporphyrinogen III + Oxygen <=> Protoporphyrinogen IX + 2 CO2 + 2 H2O (R03220, EC 1.3.3.3). Catalysed by coproporphyrinogen III oxidase: hemF (XAC4109).
(9) Protoporphyrinogen IX => Protoporphyrin. Protoporphyrinogen IX + 3 Acceptor <=> Protoporphyrin + 3 Reduced acceptor (R12605, EC 1.3.99.-). Catalysed by protoporphyrinogen IX oxidase: XAC1402.
(10) Protoporphyrin => Heme. Protoporphyrin + Fe2+ <=> Heme + 2 H+ (R00310, EC 4.98.1.1). Catalysed by protoporphyrin/coproporphyrin ferrochelatase: hemH (XAC4220).

Cobalamin biosynthesis, cobyrinate a,c-diamide => cobalamin (module M00122, complete in this genome)
(1) Cob(II)yrinate a,c diamide => Adenosyl cobyrinate a,c diamide. 2 ATP + 2 Cob(II)yrinate a,c diamide + [Reduced NADPH---hemoprotein reductase] <=> 2 Triphosphate + 2 Adenosyl cobyrinate a,c diamide + [Oxidized NADPH---hemoprotein reductase] (R12184, EC 2.5.1.17). Catalysed by cob(I)alamin adenosyltransferase: XAC0870; cob(I)alamin adenosyltransferase: btuR (XAC3191).
(2) Adenosyl cobyrinate a,c diamide => Adenosyl cobyrinate hexaamide. Adenosyl cobyrinate a,c diamide + 4 L-Glutamine + 4 ATP + 4 H2O <=> Adenosyl cobyrinate hexaamide + 4 L-Glutamate + 4 Orthophosphate + 4 ADP (R05225, EC 6.3.5.10). Catalysed by adenosylcobyric acid synthase: cobQ (XAC3188).
(3) Adenosyl cobyrinate hexaamide => Adenosyl cobinamide. ATP + Adenosyl cobyrinate hexaamide + (R)-1-Aminopropan-2-ol <=> ADP + Orthophosphate + Adenosyl cobinamide (R07302, EC 6.3.1.10). Catalysed by cobalamin biosynthesis protein CobC: cobC (XAC3189); adenosylcobinamide-phosphate synthase: cobD (XAC3190).
(4) Adenosyl cobinamide => Adenosyl cobinamide phosphate. Adenosyl cobinamide + ATP <=> Adenosyl cobinamide phosphate + ADP (R05221, EC 2.7.1.156). Catalysed by adenosylcobinamide kinase / adenosylcobinamide-phosphate guanylyltransferase: cobU (XAC3187). Alternatively: Adenosyl cobinamide + GTP <=> Adenosyl cobinamide phosphate + GDP (R06558, EC 2.7.1.156). Catalysed by adenosylcobinamide kinase / adenosylcobinamide-phosphate guanylyltransferase: cobU.
Alternative to steps 3-4: Adenosyl cobyrinate hexaamide => Adenosyl cobinamide phosphate. Adenosyl cobyrinate hexaamide + D-1-Aminopropan-2-ol O-phosphate + ATP <=> Adenosyl cobinamide phosphate + ADP + Orthophosphate (R06529, EC 6.3.1.10). Catalysed by cobalamin biosynthesis protein CobC: cobC; adenosylcobinamide-phosphate synthase: cobD.
(5) Adenosyl cobinamide phosphate => Adenosine-GDP-cobinamide. Adenosyl cobinamide phosphate + GTP <=> Adenosine-GDP-cobinamide + Diphosphate (R05222, EC 2.7.7.62). Catalysed by adenosylcobinamide kinase / adenosylcobinamide-phosphate guanylyltransferase: cobU.
(6) New starting compound: Dimethylbenzimidazole => N1-(5-Phospho-alpha-D-ribosyl)-5,6-dimethylbenzimidazole. Nicotinate D-ribonucleotide + Dimethylbenzimidazole <=> Nicotinate + N1-(5-Phospho-alpha-D-ribosyl)-5,6-dimethylbenzimidazole + H+ (R04148, EC 2.4.2.21). Catalysed by nicotinate-nucleotide--dimethylbenzimidazole phosphoribosyltransferase: cobT (XAC3186).
(7) N1-(5-Phospho-alpha-D-ribosyl)-5,6-dimethylbenzimidazole => alpha-Ribazole. N1-(5-Phospho-alpha-D-ribosyl)-5,6-dimethylbenzimidazole + H2O <=> alpha-Ribazole + Orthophosphate (R04594, EC 3.1.3.73). Catalysed by alpha-ribazole phosphatase: XAC3185.
(8) Adenosine-GDP-cobinamide + alpha-Ribazole => Cobamide coenzyme. Cobamide coenzyme + GMP <=> Adenosine-GDP-cobinamide + alpha-Ribazole (R05223, EC 2.7.8.26). Catalysed by adenosylcobinamide-GDP ribazoletransferase: cobS (XAC3184).

Siroheme biosynthesis, glutamyl-tRNA => siroheme (module M00846, complete in this genome)
(1) L-Glutamyl-tRNA(Glu) => (S)-4-Amino-5-oxopentanoate. Reaction R04109 (hemA), as in step 2 of module M00121.
(2) (S)-4-Amino-5-oxopentanoate => 5-Aminolevulinate. Reaction R02272 (hemL), as in step 3 of module M00121.
(3) 5-Aminolevulinate => Porphobilinogen. Reaction R00036 (hemB), as in step 4 of module M00121.
(4) Porphobilinogen => Hydroxymethylbilane. Reaction R00084 (hemC), as in step 5 of module M00121.
(5) Hydroxymethylbilane => Uroporphyrinogen III. Reaction R03165 (hemD), as in step 6 of module M00121.
(6) Uroporphyrinogen III => Precorrin 2. 2 S-Adenosyl-L-methionine + Uroporphyrinogen III <=> 2 S-Adenosyl-L-homocysteine + Precorrin 2 (R03194, EC 2.1.1.107). Catalysed by uroporphyrin-III C-methyltransferase / precorrin-2 dehydrogenase / sirohydrochlorin ferrochelatase: cysG (XAC3340); uroporphyrin-III C-methyltransferase: cysG (XAC2157); uroporphyrin-III C-methyltransferase: XAC0215.
(7) Precorrin 2 => Sirohydrochlorin. Precorrin 2 + NAD+ <=> Sirohydrochlorin + NADH + H+ (R03947, EC 1.3.1.76). Catalysed by uroporphyrin-III C-methyltransferase / precorrin-2 dehydrogenase / sirohydrochlorin ferrochelatase: cysG; precorrin-2 dehydrogenase: cysG (XAC2159).
(8) Sirohydrochlorin => Siroheme. Siroheme + 2 H+ <=> Fe2+ + Sirohydrochlorin (R02864, EC 4.99.1.4). Catalysed by uroporphyrin-III C-methyltransferase / precorrin-2 dehydrogenase / sirohydrochlorin ferrochelatase: cysG.

Further reactions
Coproporphyrin III => Fe-coproporphyrin III. Fe-coproporphyrin III + 2 H+ <=> Coproporphyrin III + Fe2+ (R11329, EC 4.99.1.9). Catalysed by protoporphyrin/coproporphyrin ferrochelatase: hemH.
Cob(I)yrinate a,c diamide => Adenosyl cobyrinate a,c diamide. Cob(I)yrinate a,c diamide + ATP <=> Adenosyl cobyrinate a,c diamide + Triphosphate (R05220, EC 2.5.1.17). Catalysed by cob(I)alamin adenosyltransferase: XAC0870; cob(I)alamin adenosyltransferase: btuR.
Uroporphyrinogen I => Coproporphyrinogen I. Uroporphyrinogen I <=> Coproporphyrinogen I + 4 CO2 (R04972, EC 4.1.1.37). Catalysed by uroporphyrinogen decarboxylase: hemE.
Fe2+ => Fe3+. Oxygen + 4 Fe2+ + 4 H+ <=> 4 Fe3+ + 2 H2O (R00078, EC 1.16.3.1). Catalysed by bacterioferritin: XAC1149, bfr (XAC0493), brf (XAC1438).
Heme => Heme O. Heme + H2O + trans,trans-Farnesyl diphosphate <=> Heme O + Diphosphate (R07411, EC 2.5.1.141). Catalysed by heme o synthase: coxD (XAC3879).
Heme O => Heme A. Heme O + H2O + 2 Acceptor <=> Heme A + 2 Reduced acceptor (R07412, EC 1.17.99.9). Catalysed by heme a synthase: XAC3880.
Cob(I)alamin => Cobamide coenzyme. ATP + Cob(I)alamin <=> Triphosphate + Cobamide coenzyme (R01492, EC 2.5.1.17). Catalysed by cob(I)alamin adenosyltransferase: XAC0870; cob(I)alamin adenosyltransferase: btuR.
Cobinamide => Adenosyl cobinamide. ATP + Cobinamide <=> Triphosphate + Adenosyl cobinamide (R07268, EC 2.5.1.17). Catalysed by cob(I)alamin adenosyltransferase: XAC0870; cob(I)alamin adenosyltransferase: btuR.

Compounds on the reference map, across all species
L-Glutamate; Heme; Glycine; L-Threonine; Cobamide coenzyme; 5-Aminolevulinate; Bilirubin; Biliverdin; Cytochrome c; Cob(II)alamin; Siroheme; Cob(I)alamin; Porphobilinogen; Aquacob(III)alamin; Hydroxymethylbilane; Uroporphyrinogen III; Protoporphyrinogen IX; Hemoglobin; Chlorophyllide; Protoporphyrin; Precorrin 2; Uroporphyrin III; 4,5-Dioxopentanoate; Cyanocobalamin; Protochlorophyllide; L-Glutamyl-tRNA(Glu); Transferrin[Fe(II)]2; Dimethylbenzimidazole; Transferrin[Fe(III)]2; (R)-1-Aminopropan-2-ol; Coproporphyrinogen III; Aminoimidazole ribotide; Magnesium protoporphyrin; (S)-4-Amino-5-oxopentanoate; D-1-Aminopropan-2-ol O-phosphate; Magnesium protoporphyrin monomethyl ester; N1-(5-Phospho-alpha-D-ribosyl)-5,6-dimethylbenzimidazole; Chlorophyll a; Chlorophyll b; Uroporphyrinogen I; Uroporphyrin I; Coproporphyrinogen I; Coproporphyrin I; Coproporphyrin III; Precorrin 3A; Cobyrinate; Cobinamide; alpha-Ribazole; Coenzyme F430; Sirohydrochlorin; Apoferritin; Apotransferrin; Oxyhemoglobin; Myoglobin; Cytochrome a; Catalase; Peroxidase; (3Z)-Phycocyanobilin; Bilirubin beta-diglucuronide; L-Urobilinogen; I-Urobilinogen; D-Urobilinogen; L-Urobilin; Urobilin; D-Urobilin; Pheophytin a; Bacteriopheophytin; (3Z)-Phycoerythrobilin; (3Z)-Phytochromobilin; Precorrin 6Y; Precorrin 6X; Hydrogenobyrinate; Precorrin 3B; Precorrin 4; Precorrin 8X; Precorrin 5; Hydrogenobyrinate a,c diamide; Cob(II)yrinate a,c diamide; Cob(I)yrinate a,c diamide; Adenosyl cobyrinate a,c diamide; Adenosyl cobyrinate hexaamide; Adenosyl cobinamide; Adenosyl cobinamide phosphate; Adenosine-GDP-cobinamide; Bacteriochlorophyll a; Bacteriochlorophyll b; Cobalt-sirohydrochlorin; Cobalt-precorrin 4; Cobalt-precorrin 6; Cobalt-dihydro-precorrin 6; Cobalt-precorrin 8; 15,16-Dihydrobiliverdin; 13(1)-Hydroxy-magnesium-protoporphyrin IX 13-monomethyl ester; 13(1)-Oxo-magnesium-protoporphyrin IX 13-monomethyl ester; Divinylprotochlorophyllide; Divinyl chlorophyllide a; Divinylchlorophyll a; Zn-Bacteriochlorophyll a; L-Threonine O-3-phosphate; Fe2+; Fe3+; Heme A; Heme O; Cobalt-precorrin 5A; Cobalt-precorrin 5B; Cobalt-precorrin 7; 7(1)-Hydroxychlorophyllide a; Chlorophyllide b; Cobalt-factor III; Pheophorbide a; Red chlorophyll catabolite; Pyropheophorbide a; Primary fluorescent chlorophyll catabolite; 7(1)-Hydroxychlorophyll a; 3-Vinylbacteriochlorophyllide a; 3-Hydroxyethylbacteriochlorophyllide a; 3-Hydroxyethylchlorophyllide a; Bacteriochlorophyllide a; Bacteriochlorophyllide b; 8-Ethyl-12-methyl-3-vinylbacteriochlorophyllide d; Bacteriochlorophyllide d; Bacteriochlorophyllide c; Bacteriochlorophyll d; Bacteriochlorophyll c; Ferritin; 5-Oxo-delta-bilirubin; Geranylgeranyl bacteriochlorophyllide a; Fe-coproporphyrin III; 8,12-Diethyl-3-vinylbacteriochlorophyllide d; 12-Ethyl-8-propyl-3-vinylbacteriochlorophyllide d; 12-Ethyl-8-isobutyl-3-vinylbacteriochlorophyllide d; 8-Ethyl-12-methylbacteriochlorophyllide d; 8,12-Diethylbacteriochlorophyllide d; 12-Ethyl-8-propylbacteriochlorophyllide d; 12-Ethyl-8-isobutylbacteriochlorophyllide d; Geranylgeranyl bacteriochlorophyllide b; Nickel-sirohydrochlorin; Nickel-sirohydrochlorin a,c-diamide; 15,17(3)-Seco-F430-17(3)-acid; Bacteriochlorophyllide e; Biliverdin-IX-delta; Biliverdin-IX-beta; 5-Hydroxybenzimidazole; 12,18-Didecarboxysiroheme; Dihydro-heme d1; Heme d1; 5-Methoxybenzimidazole; 5-Methoxy-6-methylbenzimidazole

Modules complete in this genome
Heme biosynthesis, plants and bacteria, glutamate => heme (M00121)
Cobalamin biosynthesis, cobyrinate a,c-diamide => cobalamin (M00122)
Siroheme biosynthesis, glutamyl-tRNA => siroheme (M00846)

Related pathways
Purine metabolism; Alanine, aspartate and glutamate metabolism; Glycine, serine and threonine metabolism; Riboflavin metabolism
